(R)-pantothenate biosynthesis in Streptomyces zhaozhouensis

Class: Cofactor biosynthesis. Proteins placed by automatic annotation (unreviewed entries).

Sub-pathway: (R)-pantoate from 3-methyl-2-oxobutanoate
Step 1 of 2: 3-methyl-2-oxobutanoate hydroxymethyltransferase (EC 2.1.2.11). Genes: panB (SAMN06297387_101397, A0A286DJZ8)
  (6R)-5,10-methylene-5,6,7,8-tetrahydrofolate + 3-methyl-2-oxobutanoate + H2O = 2-dehydropantoate + (6S)-5,6,7,8-tetrahydrofolate [RHEA:11824]

Sub-pathway: beta-alanine from L-aspartate
Step 1 of 1: aspartate 1-decarboxylase (EC 4.1.1.11). Genes: panD (SAMN06297387_11535, A0A286DZT6)
  L-aspartate + H(+) = beta-alanine + CO2 [RHEA:19497]

Sub-pathway: (R)-pantothenate from (R)-pantoate and beta-alanine
Step 1 of 1: pantoate--beta-alanine ligase (AMP-forming) (EC 6.3.2.1). Genes: panC (SAMN06297387_10933, A0A286DWQ7)
  (R)-pantoate + beta-alanine + ATP = (R)-pantothenate + AMP + diphosphate + H(+) [RHEA:10912]
